EMBL GEMs Lactobacillus vini DSM 20605: Sterol Biosynthesis
Organism: Lactobacillus vini DSM 20605
6 reactions and 3 genes.
The model file names no subsystems; reactions are grouped by the subsystem or pathway that their identifiers have in BiGG, VMH, KEGG or MetaCyc, so a group may be only a fragment of its pathway.

1. Mevalonate kinase  atp (MEVK1), EC 2.7.1.36
   ATP + R Mevalonate => ADP + H+ + R 5 Phosphomevalonate  (cytosol)
   Genes: WP_010580893.1

2. Phosphomevalonate kinase (PMEVK), EC 2.7.4.2
   ATP + R 5 Phosphomevalonate => ADP + R 5 Diphosphomevalonate  (cytosol)
   Genes: WP_010580891.1

3. Diphosphomevalonate decarboxylase (DPMVD), EC 4.1.1.33
   ATP + R 5 Diphosphomevalonate => ADP + CO2 + Isopentenyl diphosphate + Phosphate  (cytosol)
   Genes: WP_010580892.1

4. Mevalonate kinase  ctp (MEVK2), EC 2.7.1.36
   CTP + R Mevalonate => CDP + H+ + R 5 Phosphomevalonate  (cytosol)
   Genes: WP_010580893.1

5. Mevalonate kinase  gtp (MEVK3), EC 2.7.1.36
   GTP + R Mevalonate => GDP + H+ + R 5 Phosphomevalonate  (cytosol)
   Genes: WP_010580893.1

6. Mevalonate kinase  utp (MEVK4), EC 2.7.1.36
   UTP + R Mevalonate => H+ + UDP + R 5 Phosphomevalonate  (cytosol)
   Genes: WP_010580893.1